Arginine and proline metabolism in Anaerostipes hadrus ERR2221197
Subsystem of AGORA2 Anaerostipes hadrus ERR2221197, a genome-scale metabolic model of Anaerostipes hadrus ERR2221197, version 2.01. It holds 12 reactions and 16 genes.

1. 5-deoxyadenosine nuclosidase
   5-Deoxyadenosine + H2O -> 5-deoxyribose + Adenine  (cytosol)

2. acetylornithine transaminase, EC 2.6.1.11
   N(2)-acetyl-L-ornithine + 2-Oxoglutarate <-> 2-acetamido-5-oxopentanoate + L-glutamate  (cytosol)
   Genes: ERR2221197.contigs.RAST.CDS.699 or ERR2221197.contigs.RAST.CDS.1160 or ERR2221197.contigs.RAST.CDS.1878
   MetaNetX MNXR30610

3. glutamate 5-kinase, EC 2.7.2.11
   ATP + L-glutamate -> ADP + L-Glutamate 5-phosphate  (cytosol)
   Genes: ERR2221197.contigs.RAST.CDS.725
   MetaNetX MNXR32778

4. Glutamate-5-semialdehyde dehydrogenase, reversible, EC 1.2.1.41
   L-Glutamate 5-phosphate + H+ + NADPH <-> L-Glutamate 5-semialdehyde + NADP+ + phosphate  (cytosol)
   Genes: ERR2221197.contigs.RAST.CDS.727
   MetaNetX MNXR2454

5. ornithine transacetylase, EC 2.3.1.35
   N(2)-acetyl-L-ornithine + L-glutamate <-> N-acetyl-L-glutamate(2-) + Ornithine  (cytosol)
   Genes: ERR2221197.contigs.RAST.CDS.1158
   MetaNetX MNXR32051

6. acetylglutamate kinase, EC 2.7.2.8
   N-acetyl-L-glutamate(2-) + ATP -> N-acetyl-L-gamma-glutamyl phosphate(3-) + ADP  (cytosol)
   Genes: ERR2221197.contigs.RAST.CDS.1159
   MetaNetX MNXR382

7. allophanate hydrolase, EC 3.5.1.54
   Allophanate + H2O + 3 H+ -> 2 CO2 + 2 Ammonium  (cytosol)
   Genes: ERR2221197.contigs.RAST.CDS.926 and ERR2221197.contigs.RAST.CDS.925
   MetaNetX MNXR81667

8. L-Erythro-4-Hydroxyglutamate:2-Oxoglutarate Aminotransferase, EC 2.6.1.1
   2-Oxoglutarate + erythro-4-hydroxy-L-glutamate(1-) -> 4-hydroxy-2-oxoglutarate(2-) + L-glutamate  (cytosol)
   Genes: ERR2221197.contigs.RAST.CDS.1051 or ERR2221197.contigs.RAST.CDS.2144 or ERR2221197.contigs.RAST.CDS.1492
   MetaNetX MNXR33771

9. methylthioadenosine nucleosidase, EC 3.2.2.16
   5-Methylthioadenosine + H2O -> 5-Methylthio-D-ribose + Adenine  (cytosol)
   Genes: ERR2221197.contigs.RAST.CDS.282 and ERR2221197.contigs.RAST.CDS.282
   MetaNetX MNXR3638

10. N-Carbamoylputrescine amidase, EC 3.5.1.53
   H2O + 2 H+ + N-Carbamoylputrescine -> CO2 + Ammonium + Putrescine  (cytosol)
   Genes: ERR2221197.contigs.RAST.CDS.1702 or ERR2221197.contigs.RAST.CDS.1701
   MetaNetX MNXR82011

11. L-ProlineNADP+ 5-oxidoreductase, EC 1.5.1.2
   NADP+ + L-proline <-> 1-Pyrroline-5-carboxylate + 2 H+ + NADPH  (cytosol)
   Genes: ERR2221197.contigs.RAST.CDS.805
   MetaNetX MNXR7299

12. L-ProlineNAD+ 5-Oxidoreductase, EC 1.5.1.2, 1.5.99.8
   NAD+ + L-proline -> 1-Pyrroline-5-carboxylate + 2 H+ + NADH  (cytosol)
   Genes: ERR2221197.contigs.RAST.CDS.805
   Rhea 14108; KEGG R01248; MetaNetX MNXR102303

Genes: ERR2221197.contigs.RAST.CDS.1159, ERR2221197.contigs.RAST.CDS.699, ERR2221197.contigs.RAST.CDS.1160, ERR2221197.contigs.RAST.CDS.1878, ERR2221197.contigs.RAST.CDS.926, ERR2221197.contigs.RAST.CDS.925, ERR2221197.contigs.RAST.CDS.1051, ERR2221197.contigs.RAST.CDS.2144, ERR2221197.contigs.RAST.CDS.1492, ERR2221197.contigs.RAST.CDS.727, ERR2221197.contigs.RAST.CDS.725, ERR2221197.contigs.RAST.CDS.282, ERR2221197.contigs.RAST.CDS.1702, ERR2221197.contigs.RAST.CDS.1701, ERR2221197.contigs.RAST.CDS.1158, ERR2221197.contigs.RAST.CDS.805